Quinolate metabolism in Centropus unirufus

Class: Secondary metabolite metabolism. Proteins placed by automatic annotation (unreviewed entries).

Member: aminocarboxymuconate-semialdehyde decarboxylase (EC 4.1.1.45). Genes: Acmsd (CENUNI_R02329, A0A7K4ZJ03)
  (2Z,4Z)-2-amino-3-carboxymuconate 6-semialdehyde + H(+) = 2-aminomuconate 6-semialdehyde + CO2 [RHEA:16557]
